Fatty Acid Oxidation (SMP0373347)

Organism: Bacteroides eggerthii 1_2_48FAA
Category: Metabolite Pathway / Metabolic
Propagated by homology from SMP0000781

Description
Fatty acid oxidation is also known as beta-oxidation. The fatty acid oxidation pathway converts fatty acids into acetyl-CoA under both anaerobic and aerobic conditions. Enzymes in this pathway can process short and long chain fatty acids, both starting the conversion of acyl-CoA to enoyl-CoA. The pathway continues in a cycle, each turn removing two carbon atoms from the input acyl-CoA to produce acetyl-CoA and NADH. Fatty acids are an important source of energy because they can be reduced due to their anhydrous properties. In addition, fatty acid oxidation yields more energy when compared to carbohydrates.

Proteins
3-oxoacyl-[acyl-carrier-protein] synthase 2; Oxidoreductase

Genes in the diagram
menB, HMPREF1016_00845, HMPREF1016_01806

Compounds and other labels in the diagram
(3S)-3-hydroxyacyl-CoA ; a 2,3,4- saturated fatty acid; a 2,3,4-saturated fatty acyl CoA ; a 3-oxoacyl-CoA ; Acetyl-CoA; Adenosine monophosphate; Adenosine triphosphate; an oxidized electron-transfer flavoprotein ; a trans-2-enoyl-CoA ; Coenzyme A; Hydrogen Ion; NAD; NADH; Protein; Pyrophosphate; Reduced electron-transfer flavoprotein; Water